One subsystem of Path2Models BMID000000141553, a genome-scale metabolic model of Thioalkalivibrio sp. (strain K90mix): 18 reactions and 17 genes.
The model assigns no subsystems; reactions are grouped by the KEGG pathway of their KEGG reaction, so a group may be only a fragment of its pathway. Arrows are two-way because the pipeline did not curate directions.

reaction | equation | compartment | EC | gene rule | PMID
Biotinyl-5'-AMP:apo-[carboxylase] ligase (AMP-forming) | H(+) + AMP + Holo-[carboxylase] ⇌ biotinyl-5'-AMP + Apo-[carboxylase] | intracellular | 6.3.4.10, 6.3.4.11, 6.3.4.15, 6.3.4.9 | TK90_0976 | -
biotin:CoA ligase (AMP-forming) | H(+) + ATP + biotin ⇌ diphosphate(3-) + biotinyl-5'-AMP | intracellular | 6.2.1.11, 6.3.4.10, 6.3.4.11, 6.3.4.15, 6.3.4.9 | TK90_0976 | -
6-Carboxyhyxanoate:CoA ligase (AMP-forming) | diphosphate(3-) + AMP + pimeloyl-CoA(5-) ⇌ CoA + pimelate(2-) + ATP | intracellular | 6.2.1.14 | MetaCyc_GH8D_2340_MONOMER | -
7,8-Diaminononanoate:carbon-dioxide cyclo-ligase | 3 H(+) + dethiobiotin(1-) + ADP + phosphate ⇌ 7,8-diaminononanoate cation + CO(2) + ATP | intracellular | 6.3.3.3 | TK90_2384 or MetaCyc_GH8D_2437_MONOMER | -
6-Carboxyhexanoyl-CoA:L-alanine C-carboxyhexanoyltransferase (decarboxylating) | H(+) + L-alanine zwitterion + pimeloyl-CoA(5-) ⇌ 8-amino-7-oxononanoic acid zwitterion + CoA + CO(2) | intracellular | 2.3.1.47 | TK90_2288 or MetaCyc_GH8D_2340_MONOMER | -
S-Adenosyl-L-methionine:8-amino-7-oxononanoate aminotransferase | 8-amino-7-oxononanoic acid zwitterion + S-adenosyl-L-methionine ⇌ 7,8-diaminononanoate cation + S-adenosyl-4-methylthio-2-oxobutanoate | intracellular | 2.6.1.62 | TK90_1249 or MetaCyc_GH8D_1284_MONOMER | -
RXN-11484.c | 8-amino-7-oxononanoic acid zwitterion + CO(2) + holo-[acyl-carrier protein] ⇌ Pimelyl-[acyl-carrier protein] + L-alanine zwitterion | intracellular | 2.3.1.47 | TK90_2288 | -
pimelyl-[acyl-carrier protein] methyl ester hydrolase | Pimelyl-[acyl-carrier protein] + methanol ⇌ Pimelyl-[acyl-carrier protein] methyl ester + H2O | intracellular | 3.1.1.85 | TK90_0156 | -
pimelyl-[acyl-carrier protein]-methyl-ester:NADP+ oxidoreductase | H(+) + NADPH + Enoylpimeloyl-[acp] methyl ester ⇌ Pimelyl-[acyl-carrier protein] methyl ester + NADP(+) | intracellular | 1.3.1.10 | TK90_0598 | -
3-hydroxyglutaryl-[acp]-methyl-ester:NADP+ oxidoreductase | H(+) + NADPH + 3-Ketoglutaryl-[acp] methyl ester ⇌ NADP(+) + 3-Hydroxyglutaryl-[acp] methyl ester | intracellular | 1.1.1.100 | TK90_0472 or TK90_1259 | -
3-hydroxyglutaryl-[acp]-methyl-ester hydro-lyase | H2O + Enoylglutaryl-[acp] methyl ester ⇌ 3-Hydroxyglutaryl-[acp] methyl ester | intracellular | 4.2.1.59 | TK90_1486 | -
glutaryl-[acp]-methyl-ester:NADP+ oxidoreductase | H(+) + NADPH + Enoylglutaryl-[acp] methyl ester ⇌ NADP(+) + Glutaryl-[acp] methyl ester | intracellular | 1.3.1.10 | TK90_0598 | -
glutaryl-[acp]-methyl-ester:malonyl-[acyl-carrier protein] C-acyltransferase (decarboxylating) | CO(2) + holo-[acyl-carrier protein] + 3-Ketopimeloyl-[acp] methyl ester ⇌ carboxyacetyl-[acyl-carrier protein] + Glutaryl-[acp] methyl ester | intracellular | 2.3.1.179, 2.3.1.41 | TK90_0475 or TK90_1257 | -
S-adenosyl-L-methionine:malonyl-CoA O-methyltransferase | H(+) + S-adenosyl-L-homocysteine + Malonyl-[acp] methyl ester ⇌ S-adenosyl-L-methionine + carboxyacetyl-[acyl-carrier protein] | intracellular | 2.1.1.197 | TK90_0157 | -
dethiobiotin:sulfur sulfurtransferase | 2 H(+) + dethiobiotin(1-) + 2 S-adenosyl-L-methionine + 2 e(-) + a sulfur acceptor ⇌ biotin + 2 5'-deoxyadenosine + 2 L-methionine zwitterion | intracellular | 2.8.1.6 | TK90_0644 or TK90_2286 | -
malonyl-[acyl-carrier protein]-methyl-ester:malonyl-[acyl-carrier protein] C-acyltransferase | CO(2) + holo-[acyl-carrier protein] + 3-Ketoglutaryl-[acp] methyl ester ⇌ carboxyacetyl-[acyl-carrier protein] + Malonyl-[acp] methyl ester | intracellular | 2.3.1.179, 2.3.1.41 | TK90_0475 or TK90_1257 | -
3-hydroxypimeloyl-[acp]-methyl-ester:NADP+ oxidoreductase | H(+) + NADPH + 3-Ketopimeloyl-[acp] methyl ester ⇌ NADP(+) + 3-Hydroxypimeloyl-[acp] methyl ester | intracellular | 1.1.1.100 | TK90_0472 or TK90_1259 | -
3-hydroxypimeloyl-[acp]-methyl-ester hydro-lyase | H2O + Enoylpimeloyl-[acp] methyl ester ⇌ 3-Hydroxypimeloyl-[acp] methyl ester | intracellular | 4.2.1.59 | TK90_1486 | -

Genes: TK90_0976, TK90_0644, TK90_2286, TK90_2384, MetaCyc_GH8D_2437_MONOMER, TK90_1249, MetaCyc_GH8D_1284_MONOMER, TK90_2288, MetaCyc_GH8D_2340_MONOMER, TK90_0156, TK90_0157, TK90_0472, TK90_1259, TK90_1486, TK90_0598, TK90_0475, TK90_1257

Subsystem: Biotin metabolism